Prephenate biosynthesis in Rubrobacter xylanophilus

Class: Metabolic intermediate biosynthesis. Proteins placed by automatic annotation (unreviewed entries).

Sub-pathway: prephenate from chorismate
Step 1 of 1: chorismate mutase (EC 5.4.99.5); prephenate dehydratase (EC 4.2.1.51). Genes: pheA (RxyAA322_05560, A0A510HFG6)
  chorismate = prephenate [RHEA:13897]
  prephenate + H(+) = 3-phenylpyruvate + CO2 + H2O [RHEA:21648]
